Oxidative phosphorylation in Euhadra herklotsi

Class: Energy metabolism. Proteins placed by automatic annotation (unreviewed entries).

Member: cytochrome-c oxidase (EC 7.1.1.9). Genes: CO1 (B3XWP5)
  4 Fe(II)-[cytochrome c] + O2 + 8 H(+)(in) = 4 Fe(III)-[cytochrome c] + 2 H2O + 4 H(+)(out) [RHEA:11436]
Other members. Genes: CO1 (B3XWY0)
